Organism: Bos taurus

Inferred computationally, by protein orthology, from the curated human pathway; names of forms and residue numbers follow that pathway's proteins.

Steps (the source gives no order):

Step 1: HDHD1:Mg2+ dephosphorylates PURIDP
H2O + PURIDP -> Pi + PURID
Location: cytosol
Enzyme or catalyst: HDHD1:Mg2+, hydrolase activity (EC 3)
Where:
  PURIDP = pseudouridine 5'-phosphate(2-)
  PURID = pseudouridine
  HDHD1:Mg2+ = complex of Mg2+, PUDP
References, PMID: 20722631

Step 2: cytidine + ATP => CMP + ADP + H(+)
Cyt-Rib, dC + ATP -> ADP + (d)CMP + H+
Location: cytosol
Enzyme or catalyst: DCK dimer, nucleoside kinase activity
Where:
  Cyt-Rib, dC = any of Cyt-Rib, dC
  Cyt-Rib = cytidine
  dC = 2'-deoxycytidine
  (d)CMP = any of CMP, dCMP
  CMP = cytidine 5'-monophosphate(2-)
  dCMP = 2'-deoxycytosine 5'-monophosphate(2-)
  DCK dimer = complex of 2 DCK, 2 Mg2+
References, PMID: 1996353, 2548513, 12429345, 1406603, 2844225, 2542307, 12808445, 9804782, 2539852
Leads on, in another pathway, to: CMP + ATP => CDP + ADP; dCMP + H2O => dUMP + NH4+

Step 3: cytidine + H2O + H(+) => uridine + NH4(+)
H2O + Cyt-Rib, dC + H+ -> NH4+ + (d)Ura
Location: cytosol
Enzyme or catalyst: CDA tetramer, cytidine deaminase activity (EC 3.5.4.5)
Where:
  (d)Ura = any of Ura-Rib, dU
  Ura-Rib = uridine
  dU = 2'-deoxyuridine
  CDA tetramer = complex of 4 A0A3Q1N245, 4 Zn2+
References, PMID: 7923172, 15689149
Leads on, in another pathway, to: uridine + phosphate => alpha-D-ribose 1-phosphate + uracil

Step 4: uridine + ATP => UMP + ADP + H(+)
Cyt-Rib, Ura-Rib + ATP -> ADP + CMP, UMP + H+
Location: cytosol
Enzyme or catalyst: UCK2 tetramer, nucleoside kinase activity
Where:
  Cyt-Rib, Ura-Rib = any of Cyt-Rib, Ura-Rib
  CMP, UMP = any of CMP, UMP
  UMP = uridine 5'-monophosphate(2-)
  UCK2 tetramer = complex of 4 UCK2
References, PMID: 14609716, 195585, 15130468, 11306702

Step 5: uridine + ATP => UMP + ADP + H(+)
Cyt-Rib, Ura-Rib + ATP -> ADP + CMP, UMP + H+
Location: cytosol
Enzyme or catalyst: UCKL1, uridine kinase activity (EC 2.7.1.48)
References, PMID: 12199906, 195585, 11306702

Step 6: thymidine + ATP => dTMP + ADP + H(+)
ATP + Thy-dRib -> TMP + ADP + H+
Location: cytosol
Enzyme or catalyst: TK1 tetramer, nucleoside kinase activity
Where:
  Thy-dRib = thymidine
  TMP = dTMP(2-)
  TK1 tetramer = complex of 4 A0A3Q1NEX0
References, PMID: 1063125, 15733844, 2026611, 8340387, 3372530, 3335503
Leads on, in another pathway, to: dUMP + ATP => dUDP + ADP

Step 7: uridine + ATP => UMP + ADP + H(+)
Cyt-Rib, Ura-Rib + ATP -> ADP + CMP, UMP + H+
Location: cytosol
Enzyme or catalyst: UCK1 tetramer, nucleoside kinase activity
Where:
  UCK1 tetramer = complex of 4 UCK1
References, PMID: 195585, 11306702
Leads on, in another pathway, to: CMP + ATP => CDP + ADP

Step 8: thymidine + ATP => dTMP + ADP + H(+)
ATP + dC, Thy-dRib, dU -> dCMP, TMP, dUMP + H+ + ADP
Location: mitochondrial matrix
Enzyme or catalyst: BEAN1, nucleoside kinase activity
Where:
  dC, Thy-dRib, dU = any of dC, Thy-dRib, dU
  dCMP, TMP, dUMP = any of dCMP, TMP, dUMP
References, PMID: 1063125, 2026611, 9989599, 1597187

Step 9: alpha-D-ribose 1-phosphate + uracil => uridine + phosphate
Ura + R1P, dRibP -> Pi + (d)Ura
Location: cytosol
Enzyme or catalyst: UPP1, UPP2, uridine phosphorylase activity (EC 2.4.2.3)
Where:
  Ura = uracil
  R1P, dRibP = any of R1P, dRibP
  R1P = alpha-D-ribose 1-phosphate(2-)
  dRibP = 2-deoxy-D-ribofuranose 1-phosphate(2-)
  UPP1, UPP2 = any of UPP1 dimer, UPP2
  UPP1 dimer = complex of 2 UPP1
References, PMID: 19291308, 7488099, 12849978

Participating genes (10): A0A3Q1N245, A0A3Q1NEX0, BEAN1, DCK, PUDP, UCK1, UCK2, UCKL1, UPP1, UPP2

Name of the pathway: Pyrimidine salvage
Reactome R-BTA-73614; GO: pyrimidine nucleoside salvage (GO:0043097)

Parent pathway: Nucleotide salvage